Organism: Rattus norvegicus (translated from human by orthology)

Regulation collected from pathway and interaction resources:
- Creb1 (Cyclic AMP-responsive element-binding protein 1) induces transcription of [this gene product] [ExTRI, NTNU.Curated; PMID 23182882]
- Egr1 induces transcription of [this gene product] [ExTRI, NTNU.Curated; PMID 22239089]
- Binding partners, no direction known: A6I352 [HuRI, IntAct; PMID 25416956, 32296183]; Flot1 [HPRD, SPIKE; PMID 15120622, 16189514]; Gnai1 [HPRD, SPIKE; PMID 12860983, 16189514]; Gnai2 [HPRD, SPIKE; PMID 12860983, 16189514]; Tdo2 [HuRI, IntAct; PMID 25416956, 32296183]; Vac14 [HuRI, IntAct; PMID 25416956, 32296183]

Target: Ngb
Identifier: A0A0G2JSL1